# Biosynthesis of siderophore group nonribosomal peptides - Mycobacterium gallinarum
KEGG pathway mgau01053
Organism: Mycobacterium gallinarum (Prokaryotes > Bacteria > Actinomycetota > Mycobacterium)
Derived from the reference map by orthology, which does not show that the pathway is active here.
Class: Metabolism > Metabolism of terpenoids and polyketides

[Reactions]
* Chorismate <=> Isochorismate (R01717, EC 5.4.4.2). Catalysed by isochorismate synthase: entC (MGALJ_58320).
* 2,3-Dihydroxybenzoate => Enterochelin. 6 ATP + 3 2,3-Dihydroxybenzoate + 3 L-Serine <=> Enterochelin + 6 AMP + 6 Diphosphate (R07644, EC 6.3.2.14). Catalysed by enterobactin synthetase component D / holo-[acyl-carrier protein] synthase: MGALJ_08170.

[Other genes on the map]
* /: holo-[acyl-carrier protein] synthase [EC:6.3.2.14 2.7.8.7]
* MGALJ_22320: 2,3-dihydroxybenzoate-AMP ligase [K04787; EC 6.3.2.-]
* mbtB (MGALJ_22310): phenyloxazoline synthase MbtB [K04788]
* MGALJ_22230: non-ribosomal peptide synthetase [K04789]
* MGALJ_22250: polyketide synthase [K04790]
* mbtD (MGALJ_22240): polyketide synthase [K04791]
* mbtF (MGALJ_22220): non-ribosomal peptide synthetase [K04792]
* mbtG (MGALJ_22210): L-lysine N6-monooxygenase MbtG [K04793]
